Path2Models BMID000000142775: Phenylpropanoid biosynthesis
Organism: Phaeobacter gallaeciensis (strain ATCC 700781 / DSM 17395 / CIP 105210 / NBRC 16654 / BS107)
4 reactions and 2 genes.
The model assigns no subsystems; reactions are grouped by the KEGG pathway of their KEGG reaction, so a group may be only a fragment of its pathway. Arrows are two-way because the pipeline did not curate directions.

reaction | equation | compartment | EC | gene rule | PMID
MNXR15520_i: Donor:hydrogen-peroxide oxidoreductase | 4-hydroxycinnamyl alcohol <=> p-hydroxyphenyl lignin | intracellular | 1.11.1.21, 1.11.1.7 | PGA1_78p00050 | -
MNXR15083_i: Donor:hydrogen-peroxide oxidoreductase | coniferol <=> guaiacyl lignin | intracellular | 1.11.1.21, 1.11.1.7 | PGA1_78p00050 | -
MNXR35951_i: Donor:hydrogen-peroxide oxidoreductase | sinapyl alcohol <=> syringal lignin | intracellular | 1.11.1.21, 1.11.1.7 | PGA1_78p00050 | -
MNXR942_i: beta-D-Glucosyl-2-coumarinate glucohydrolase | H2O + cis-beta-D-glucosyl-2-hydroxycinnamate <=> cis-2-coumarate + D-glucopyranose | intracellular | 3.2.1.21 | PGA1_c07840 | -